Amino acid metabolism > degradation > branched-chain amino acid > valine
Anthoceros agrestis, MapMan bin assignment (PLAZA 5.0)

Identifier: 4.2.7.6
Parent bin: Amino acid metabolism > degradation > branched-chain amino acid
Child terms with annotated genes: Amino acid metabolism > degradation > branched-chain amino acid > valine > 3-hydroxyisobutyrate dehydrogenase (1); Amino acid metabolism > degradation > branched-chain amino acid > valine > methylmalonate-semialdehyde dehydrogenase (1)

Amino acid metabolism > degradation > branched-chain amino acid > valine > 3-hydroxyisobutyrate dehydrogenase (1):
- AagrBONN_evm.TU.Sc2ySwM_344.3223

Amino acid metabolism > degradation > branched-chain amino acid > valine > methylmalonate-semialdehyde dehydrogenase (1):
- AagrBONN_evm.TU.Sc2ySwM_344.369
